Organism: Pseudobacteroides cellulosolvens ATCC 35603 = DSM 2933. Proteins placed by automatic annotation (unreviewed entries).

Sub-pathway: L-asparagine from L-aspartate (ammonia route)
Step 1 of 1: aspartate--ammonia ligase (EC 6.3.1.1). Genes: asnA (Bccel_1494, A0A0L6JLJ2)
  L-aspartate + NH4(+) + ATP = L-asparagine + AMP + diphosphate + H(+) [RHEA:11372]

Pathway: L-asparagine biosynthesis (amino-acid biosynthesis) in Pseudobacteroides cellulosolvens ATCC 35603 = DSM 2933.
